Phosphatidylcholine biosynthesis in Ophiocordyceps unilateralis

Class: Phospholipid metabolism. Proteins placed by automatic annotation (unreviewed entries).

Member: phosphatidylethanolamine N-methyltransferase (EC 2.1.1.17). Genes: XA68_16691 (A0A2A9P4I7)
  a 1,2-diacyl-sn-glycero-3-phosphoethanolamine + S-adenosyl-L-methionine = a 1,2-diacyl-sn-glycero-3-phospho-N-methylethanolamine + S-adenosyl-L-homocysteine + H(+) [RHEA:11164]
Member: phosphatidyl-N-methylethanolamine N-methyltransferase (EC 2.1.1.71). Genes: XA68_13847 (A0A2A9PBW0)
  a 1,2-diacyl-sn-glycero-3-phospho-N,N-dimethylethanolamine + S-adenosyl-L-methionine = a 1,2-diacyl-sn-glycero-3-phosphocholine + S-adenosyl-L-homocysteine + H(+) [RHEA:32739]
  a 1,2-diacyl-sn-glycero-3-phospho-N-methylethanolamine + S-adenosyl-L-methionine = a 1,2-diacyl-sn-glycero-3-phospho-N,N-dimethylethanolamine + S-adenosyl-L-homocysteine + H(+) [RHEA:32735]
